Protein lipoylation via endogenous pathway in Tardiphaga robiniae

Class: Protein modification. Proteins placed by automatic annotation (unreviewed entries).

Sub-pathway: protein N(6)-(lipoyl)lysine from octanoyl-[acyl-carrier-protein]
Step 1 of 2: lipoyl(octanoyl) transferase (EC 2.3.1.181). Genes: lipB (A4A58_21015, A0A164AHM1)
  octanoyl-[ACP] + L-lysyl-[protein] = N(6)-octanoyl-L-lysyl-[protein] + holo-[ACP] + H(+) [RHEA:17665]
Step 2 of 2: lipoyl synthase (EC 2.8.1.8). Genes: lipA (A4A58_25475, A0A163ZWF0)
  [[Fe-S] cluster scaffold protein carrying a second [4Fe-4S](2+) cluster] + N(6)-octanoyl-L-lysyl-[protein] + 2 oxidized [2Fe-2S]-[ferredoxin] + 2 S-adenosyl-L-methionine + 4 H(+) = [[Fe-S] cluster scaffold protein] + N(6)-[(R)-dihydrolipoyl]-L-lysyl-[protein] + 4 Fe(3+) + 2 hydrogen sulfide + 2 5'-deoxyadenosine + 2 L-methionine + 2 reduced [2Fe-2S]-[ferredoxin] [RHEA:16585]
